Organism: Burkholderia gladioli BSR3. Proteins placed by automatic annotation (unreviewed entries).

Sub-pathway: L-histidine from 5-phospho-alpha-D-ribose 1-diphosphate
Step 1 of 9: ATP phosphoribosyltransferase (EC 2.4.2.17). Genes: hisG (bgla_1g03750, F2LHZ2)
  1-(5-phospho-beta-D-ribosyl)-ATP + diphosphate = 5-phospho-alpha-D-ribose 1-diphosphate + ATP [RHEA:18473]
Step 2 of 9: phosphoribosyl-ATP diphosphatase (EC 3.6.1.31). Genes: hisE (bgla_1g03840, F2LI01)
  1-(5-phospho-beta-D-ribosyl)-ATP + H2O = 1-(5-phospho-beta-D-ribosyl)-5'-AMP + diphosphate + H(+) [RHEA:22828]
Step 3 of 9: phosphoribosyl-AMP cyclohydrolase (EC 3.5.4.19); phosphoribosyl-ATP diphosphatase (EC 3.6.1.31). Genes: hisI (bgla_1g03830, F2LI00), hisI (bgla_2g01560, F2LK09)
  1-(5-phospho-beta-D-ribosyl)-5'-AMP + H2O = 1-(5-phospho-beta-D-ribosyl)-5-[(5-phospho-beta-D-ribosylamino)methylideneamino]imidazole-4-carboxamide [RHEA:20049]
  1-(5-phospho-beta-D-ribosyl)-ATP + H2O = 1-(5-phospho-beta-D-ribosyl)-5'-AMP + diphosphate + H(+) [RHEA:22828]
Step 4 of 9: 1-(5-phosphoribosyl)-5-[(5-phosphoribosylamino)methylideneamino]imidazole-4-carboxamide isomerase (EC 5.3.1.16). Genes: hisA (bgla_1g03810, F2LHZ8)
  1-(5-phospho-beta-D-ribosyl)-5-[(5-phospho-beta-D-ribosylamino)methylideneamino]imidazole-4-carboxamide = 5-[(5-phospho-1-deoxy-D-ribulos-1-ylimino)methylamino]-1-(5-phospho-beta-D-ribosyl)imidazole-4-carboxamide [RHEA:15469]
Step 5 of 9: imidazole glycerol-phosphate synthase (EC 4.3.2.10). Genes: hisF (bgla_1g03820, F2LHZ9)
  5-[(5-phospho-1-deoxy-D-ribulos-1-ylimino)methylamino]-1-(5-phospho-beta-D-ribosyl)imidazole-4-carboxamide + L-glutamine = D-erythro-1-(imidazol-4-yl)glycerol 3-phosphate + 5-amino-1-(5-phospho-beta-D-ribosyl)imidazole-4-carboxamide + L-glutamate + H(+) [RHEA:24793]
Step 5 of 9: imidazole glycerol-phosphate synthase (EC 4.3.2.10); glutaminase (EC 3.5.1.2). Genes: hisH (bgla_1g03800, F2LHZ7)
  5-[(5-phospho-1-deoxy-D-ribulos-1-ylimino)methylamino]-1-(5-phospho-beta-D-ribosyl)imidazole-4-carboxamide + L-glutamine = D-erythro-1-(imidazol-4-yl)glycerol 3-phosphate + 5-amino-1-(5-phospho-beta-D-ribosyl)imidazole-4-carboxamide + L-glutamate + H(+) [RHEA:24793]
  L-glutamine + H2O = L-glutamate + NH4(+) [RHEA:15889]
Step 6 of 9: imidazoleglycerol-phosphate dehydratase (EC 4.2.1.19). Genes: hisB (bgla_1g03780, F2LHZ5)
  D-erythro-1-(imidazol-4-yl)glycerol 3-phosphate = 3-(imidazol-4-yl)-2-oxopropyl phosphate + H2O [RHEA:11040]
Step 7 of 9: histidinol-phosphate transaminase (EC 2.6.1.9). Genes: hisC (bgla_1g35010, F2LD17), hisC (bgla_1g03770, F2LHZ4)
  L-histidinol phosphate + 2-oxoglutarate = 3-(imidazol-4-yl)-2-oxopropyl phosphate + L-glutamate [RHEA:23744]
Step 8 of 9: histidinol-phosphatase (EC 3.1.3.15). Genes: bgla_2g07740 (F2LL10)
  L-histidinol phosphate + H2O = L-histidinol + phosphate [RHEA:14465]
Step 9 of 9: histidinol dehydrogenase (EC 1.1.1.23). Genes: hisD (bgla_1g03760, F2LHZ3)
  L-histidinol + 2 NAD(+) + H2O = L-histidine + 2 NADH + 3 H(+) [RHEA:20641]

Not placed at a step:
Other members. Genes: hisZ (bgla_1g22790, F2LCM5)

Pathway: L-histidine biosynthesis (amino-acid biosynthesis) in Burkholderia gladioli BSR3.
